Sterol Biosynthesis in Thermanaerothrix daxensis GNS 1
Subsystem of EMBL GEMs Thermanaerothrix daxensis GNS 1, a genome-scale metabolic model of Thermanaerothrix daxensis GNS 1. It holds 3 reactions and 2 genes.
The model file names no subsystems; reactions are grouped by the subsystem or pathway that their identifiers have in BiGG, VMH, KEGG or MetaCyc, so a group may be only a fragment of its pathway.

1. Mevalonate kinase  atp, EC 2.7.1.36
   ATP + R Mevalonate → ADP + H+ + R 5 Phosphomevalonate  (cytosol)
   Genes: WP_054522502.1

2. Phosphomevalonate kinase, EC 2.7.4.2
   ATP + R 5 Phosphomevalonate → ADP + R 5 Diphosphomevalonate  (cytosol)

3. Diphosphomevalonate decarboxylase, EC 4.1.1.33
   ATP + R 5 Diphosphomevalonate → ADP + CO2 + Isopentenyl diphosphate + Phosphate  (cytosol)
   Genes: WP_054522005.1